A KEGG organism pathway
Organism: Aeromonas hydrophila MX16A (Prokaryotes > Bacteria > other Gammaproteobacteria > Aeromonas)
The steps and any description are KEGG's general ones. This genome's genes are matched to them by orthology.

Reactions
  1D-myo-Inositol 3-phosphate => myo-Inositol. 1D-myo-Inositol 3-phosphate + H2O <=> myo-Inositol + Orthophosphate (R01187, EC 3.1.3.25). Catalysed by myo-inositol-1(or 4)-monophosphatase: BOQ57_08375.
  Inositol 1-phosphate => myo-Inositol. Inositol 1-phosphate + H2O <=> myo-Inositol + Orthophosphate (R01185, EC 3.1.3.25). Catalysed by myo-inositol-1(or 4)-monophosphatase: BOQ57_08375.
  3-Oxopropanoate => Acetyl-CoA. 3-Oxopropanoate + CoA + NAD+ <=> Acetyl-CoA + CO2 + NADH + H+ (R00705, EC 1.2.1.18, 1.2.1.27). Catalysed by malonate-semialdehyde dehydrogenase (acetylating) / methylmalonate-semialdehyde dehydrogenase: BOQ57_01115, BOQ57_12315.
  3-Oxopropanoate => Acetyl-CoA. 3-Oxopropanoate + CoA + NADP+ <=> Acetyl-CoA + CO2 + NADPH + H+ (R00706, EC 1.2.1.18). Catalysed by malonate-semialdehyde dehydrogenase (acetylating) / methylmalonate-semialdehyde dehydrogenase: BOQ57_01115, BOQ57_12315.
  Glycerone phosphate => D-Glyceraldehyde 3-phosphate. D-Glyceraldehyde 3-phosphate <=> Glycerone phosphate (R01015, EC 5.3.1.1). Catalysed by triosephosphate isomerase (TIM): BOQ57_10355, BOQ57_16940.
  myo-Inositol 4-phosphate => myo-Inositol. myo-Inositol 4-phosphate + H2O <=> myo-Inositol + Orthophosphate (R01186, EC 3.1.3.25). Catalysed by myo-inositol-1(or 4)-monophosphatase: BOQ57_08375.

The pathway described above: Inositol phosphate metabolism - Aeromonas hydrophila MX16A
KEGG pathway aaj00562
Class: Metabolism > Carbohydrate metabolism
